Organism: Homoserinibacter YIM 151385, genome GCF_027912415.1 (Actinomycetota); 11 of 11 orthologous groups of one pathway present.

- MurA, UDP-N-acetylglucosamine enolpyruvyl transferase (COG0766; EC 2.5.1.7): OF852_RS06515 (WP_271120987.1, 459 aa)
- MurB, UDP-N-acetylmuramate dehydrogenase (COG0812; 1.3.1.98): OF852_RS08425 (WP_271118723.1, 378 aa)
- MurC, UDP-N-acetylmuramate-alanine ligase (COG0773; EC 6.3.2.8): OF852_RS03925 (WP_271120501.1, 466 aa)
- MurD, UDP-N-acetylmuramoylalanine-D-glutamate ligase (COG0771; EC 6.3.2.9): OF852_RS03940 (WP_271120504.1, 512 aa)
- MurE, UDP-N-acetylmuramyl tripeptide synthase (COG0769; EC 6.3.2.13): OF852_RS03955 (WP_271120507.1, 515 aa)
- MurF, UDP-N-acetylmuramyl pentapeptide synthase (COG0770; EC 6.3.2.10): OF852_RS02590 (WP_271120254.1, 414 aa), OF852_RS03950 (WP_271120506.1, 465 aa)
- Rfe, UDP-N-acetylmuramyl pentapeptide phosphotransferase/UDP-N-acetylglucosamine-1-phosphate transferase (COG0472; EC 2.7.8.13): OF852_RS01495 (WP_271120047.1, 436 aa), OF852_RS03945 (WP_271120505.1, 375 aa)
- MurG, UDP-N-acetylglucosamine:LPS N-acetylglucosamine transferase (COG0707; EC 2.4.1.227): OF852_RS03930 (WP_271120502.1, 364 aa), OF852_RS04425 (WP_271120597.1, 149 aa)
- MurI, Glutamate racemase (COG0796; EC 5.1.1.3): OF852_RS00905 (WP_271119937.1, 293 aa)
- DdlA, D-alanine-D-alanine ligase (COG1181; EC 6.3.2.4): OF852_RS06495 (WP_271120983.1, 362 aa), OF852_RS10015 (WP_271119015.1, 318 aa)
- Alr, Alanine racemase (COG0787; EC 5.1.1.1): OF852_RS12450 (WP_271119477.1, 388 aa)

Pathway or system: Mureine biosynthesis.
